Dimethylallyl diphosphate biosynthesis in Aphanomyces astaci

Class: Isoprenoid biosynthesis. Proteins placed by automatic annotation (unreviewed entries).

Other members. Genes: B5M09_008869 (W4FKC9)
